Organism: Daucus carota
Source: MapMan bin assignment (PLAZA 5.0)

Genes assigned to this bin (1):
- DCAR_003587

MapMan bin: RNA biosynthesis > organelle machinery > RNA polymerase activities > plastid-encoded RNA polymerase (PEP) complex > essential co-factor components > component PAP8/TAC6
Identifier: 15.6.1.2.2.8
Parent bin: RNA biosynthesis > organelle machinery > RNA polymerase activities > plastid-encoded RNA polymerase (PEP) complex > essential co-factor components
